Galactose metabolism - Bifidobacterium breve ACS-071-V-Sch8b
KEGG pathway bbv00052
Organism: Bifidobacterium breve ACS-071-V-Sch8b (Prokaryotes > Bacteria > Actinomycetota > Bifidobacterium)
Genes are placed on KEGG's reference pathway by orthology. The organism may not use every step.
Class: Metabolism > Carbohydrate metabolism

## Galactose degradation, Leloir pathway, galactose => alpha-D-glucose-1P (module M00632, complete in this genome)
1) D-Galactose <=> alpha-D-Galactose (R10619, EC 5.1.3.3). Catalysed by aldose 1-epimerase: HMPREF9228_0635, HMPREF9228_0634.
2) alpha-D-Galactose => alpha-D-Galactose 1-phosphate. ATP + alpha-D-Galactose <=> ADP + alpha-D-Galactose 1-phosphate (R01092, EC 2.7.1.6). Catalysed by galactokinase: galK (HMPREF9228_1405).
3) alpha-D-Galactose 1-phosphate + UDP-glucose <=> UDP-alpha-D-galactose + D-Glucose 1-phosphate. UDP-glucose + alpha-D-Galactose 1-phosphate <=> D-Glucose 1-phosphate + UDP-alpha-D-galactose (R00955, EC 2.7.7.12). Catalysed by UDPglucose--hexose-1-phosphate uridylyltransferase: HMPREF9228_1974, galT (HMPREF9228_1406).
4) UDP-alpha-D-galactose <=> UDP-glucose. UDP-glucose <=> UDP-alpha-D-galactose (R00291, EC 5.1.3.2). Catalysed by UDP-glucose 4-epimerase: galE (HMPREF9228_1636).

## Further reactions
- UDP-alpha-D-galactose <=> UDP-alpha-D-galactofuranose (R00505, EC 5.4.99.9). Catalysed by UDP-galactopyranose mutase: glf (HMPREF9228_1868).
- Lactose => alpha-D-Glucose + D-Galactose. Lactose + H2O <=> alpha-D-Glucose + D-Galactose (R01678, EC 3.2.1.23). Catalysed by beta-galactosidase: HMPREF9228_1601, HMPREF9228_0010; evolved beta-galactosidase subunit alpha: HMPREF9228_1757; evolved beta-galactosidase subunit beta: HMPREF9228_1756.
- alpha-D-Glucose <=> alpha-D-Glucose 6-phosphate. ATP + alpha-D-Glucose <=> ADP + alpha-D-Glucose 6-phosphate (R01786, EC 2.7.1.2). Catalysed by glucokinase: HMPREF9228_1538, HMPREF9228_0620, HMPREF9228_0172.
- Galactan => D-Galactose. Galactan + H2O <=> D-Galactose + Galactan (R01105, EC 3.2.1.23). Catalysed by beta-galactosidase: HMPREF9228_1601, HMPREF9228_0010; beta-galactosidase: HMPREF9228_1909, HMPREF9228_1367, HMPREF9228_0438.
- alpha-D-Galactosyl-(1->3)-1D-myo-inositol <=> D-Galactose + myo-Inositol. alpha-D-Galactosyl-(1->3)-1D-myo-inositol + H2O <=> myo-Inositol + D-Galactose (R01194, EC 3.2.1.22). Catalysed by alpha-galactosidase: HMPREF9228_0308, HMPREF9228_1959.
- Raffinose => Sucrose. Raffinose + H2O <=> D-Galactose + Sucrose (R01103, EC 3.2.1.22). Catalysed by alpha-galactosidase: HMPREF9228_0308, HMPREF9228_1959.
- Sucrose => D-Glucose + D-Fructose. Sucrose + H2O <=> D-Fructose + D-Glucose (R00801, EC 3.2.1.10, 3.2.1.20, 3.2.1.26). Catalysed by oligo-1,6-glucosidase: HMPREF9228_1954, HMPREF9228_1339; alpha-glucosidase: HMPREF9228_0111, HMPREF9228_0117; beta-fructofuranosidase: HMPREF9228_0546.
- Raffinose => Melibiose. Raffinose + H2O <=> Melibiose + D-Fructose (R02410, EC 3.2.1.26). Catalysed by beta-fructofuranosidase: HMPREF9228_0546.
- Melibiose => D-Galactose + D-Glucose. Melibiose + H2O <=> D-Galactose + D-Glucose (R01101, EC 3.2.1.22). Catalysed by alpha-galactosidase: HMPREF9228_0308, HMPREF9228_1959.
- Stachyose => D-Galactose + Raffinose. Stachyose + H2O <=> Raffinose + D-Galactose (R03634, EC 3.2.1.22). Catalysed by alpha-galactosidase: HMPREF9228_0308, HMPREF9228_1959.
- Stachyose => D-Gal alpha 1->6D-Gal alpha 1->6D-Glucose. Stachyose + H2O <=> D-Gal alpha 1->6D-Gal alpha 1->6D-Glucose + D-Fructose (R03635, EC 3.2.1.26). Catalysed by beta-fructofuranosidase: HMPREF9228_0546.
- D-Gal alpha 1->6D-Gal alpha 1->6D-Glucose => Melibiose + D-Galactose. D-Gal alpha 1->6D-Gal alpha 1->6D-Glucose + H2O <=> D-Galactose + Melibiose (R05549, EC 3.2.1.22). Catalysed by alpha-galactosidase: HMPREF9228_0308, HMPREF9228_1959.
- D-Glucose 1-phosphate <=> UDP-glucose. UTP + D-Glucose 1-phosphate <=> Diphosphate + UDP-glucose (R00289, EC 2.7.7.9). Catalysed by UTP--glucose-1-phosphate uridylyltransferase: HMPREF9228_0831.
- D-Glucose 1-phosphate <=> alpha-D-Glucose 6-phosphate (R00959, EC 5.4.2.2). Catalysed by phosphoglucomutase: pgm (HMPREF9228_1648).
- 3-beta-D-Galactosyl-sn-glycerol <=> Glycerol + D-Galactose. 3-beta-D-Galactosyl-sn-glycerol + H2O <=> D-Galactose + Glycerol (R01104, EC 3.2.1.22). Catalysed by alpha-galactosidase: HMPREF9228_0308, HMPREF9228_1959.
- Epimelibiose <=> D-Mannose + D-Galactose. Epimelibiose + H2O <=> D-Mannose + D-Galactose (R01329, EC 3.2.1.22). Catalysed by alpha-galactosidase: HMPREF9228_0308, HMPREF9228_1959.
- Melibiitol <=> D-Sorbitol + D-Galactose. Melibiitol + H2O <=> D-Sorbitol + D-Galactose (R02926, EC 3.2.1.22). Catalysed by alpha-galactosidase: HMPREF9228_0308, HMPREF9228_1959.

## Modules complete in this genome
- Galactose degradation, Leloir pathway, galactose => alpha-D-glucose-1P (M00632)
- UDP-Gal biosynthesis, Gal => UDP-Gal (M00554)
- UDP-Galf biosynthesis, UDP-Glc => UDP-Galf (M01004)
